A KEGG organism pathway
Organism: Pseudomonas entomophila (Prokaryotes > Bacteria > other Gammaproteobacteria > Pseudomonas)
Genes are placed on KEGG's reference pathway by orthology. The organism may not use every step.

Reaction sequence 1:
Step 1: L-Aspartate => Iminoaspartate. L-Aspartate + Oxygen <=> Iminoaspartate + Hydrogen peroxide (R00481, EC 1.4.3.16). Catalysed by L-aspartate oxidase: nadB (PSEEN4297).
Step 2: Iminoaspartate => Quinolinate. Quinolinate + 2 H2O + Orthophosphate <=> Iminoaspartate + Glycerone phosphate (R04292, EC 2.5.1.72). Catalysed by quinolinate synthase: nadA (PSEEN4071).
Step 3: Quinolinate => Nicotinate D-ribonucleotide. Nicotinate D-ribonucleotide + Diphosphate + CO2 <=> Quinolinate + 5-Phospho-alpha-D-ribose 1-diphosphate (R03348, EC 2.4.2.19). Catalysed by nicotinate-nucleotide pyrophosphorylase (carboxylating): nadC (PSEEN0925).
Step 4: Nicotinate D-ribonucleotide <=> Deamino-NAD+. ATP + Nicotinate D-ribonucleotide <=> Diphosphate + Deamino-NAD+ (R03005, EC 2.7.7.18). Catalysed by nicotinate-nucleotide adenylyltransferase: nadD (PSEEN4829).
Step 5: Deamino-NAD+ => NAD+. ATP + Deamino-NAD+ + Ammonia <=> AMP + Diphosphate + NAD+ (R00189, EC 6.3.1.5). Catalysed by NAD+ synthase: nadE (PSEEN4920).

Further reactions:
Succinate semialdehyde => Succinate. Succinate semialdehyde + NAD+ + H2O <=> Succinate + NADH + H+ (R00713, EC 1.2.1.16, 1.2.1.24). Catalysed by succinate-semialdehyde dehydrogenase / glutarate-semialdehyde dehydrogenase: gabD (PSEEN0189); succinate-semialdehyde dehydrogenase: PSEEN2895.
Succinate semialdehyde => Succinate. Succinate semialdehyde + NADP+ + H2O <=> Succinate + NADPH + H+ (R00714, EC 1.2.1.16, 1.2.1.79). Catalysed by succinate-semialdehyde dehydrogenase / glutarate-semialdehyde dehydrogenase: gabD; succinate-semialdehyde dehydrogenase: PSEEN2895.
Nicotinate D-ribonucleotide <=> Nicotinate. Nicotinate D-ribonucleotide + Diphosphate + ADP + Orthophosphate <=> Nicotinate + 5-Phospho-alpha-D-ribose 1-diphosphate + ATP + H2O + H+ (R01724, EC 6.3.4.21). Catalysed by nicotinate phosphoribosyltransferase: pncB-2 (PSEEN2058), pncB-1 (PSEEN4919).
Nicotinate D-ribonucleotide => Nicotinate D-ribonucleoside. Nicotinate D-ribonucleotide + H2O <=> Nicotinate D-ribonucleoside + Orthophosphate (R03346, EC 3.1.3.5). Catalysed by 5'-nucleotidase: PSEEN1936; 5'/3'-nucleotidase: surE (PSEEN4192).
Deamino-NAD+ => Nicotinate D-ribonucleotide. Deamino-NAD+ + H2O <=> AMP + Nicotinate D-ribonucleotide (R03004, EC 3.6.1.22, 3.6.1.9). Catalysed by NAD+ diphosphatase: PSEEN2184; nucleoside triphosphate diphosphatase: conserved hypothetical protein (PSEEN1365).
Nicotinamide => Nicotinate. Nicotinamide + H2O <=> Nicotinate + Ammonia (R01268, EC 3.5.1.19). Catalysed by nicotinamidase/pyrazinamidase: PSEEN2059.
NAD+ => Nicotinamide D-ribonucleotide. NAD+ + H2O <=> AMP + Nicotinamide D-ribonucleotide (R00103, EC 3.6.1.22, 3.6.1.9). Catalysed by NAD+ diphosphatase: PSEEN2184; nucleoside triphosphate diphosphatase: conserved hypothetical protein.
Nicotinamide D-ribonucleotide <=> NAD+. ATP + Nicotinamide D-ribonucleotide <=> Diphosphate + NAD+ (R00137, EC 2.7.7.18). Catalysed by nicotinate-nucleotide adenylyltransferase: nadD.
NAD+ => NADP+. ATP + NAD+ <=> ADP + NADP+ (R00104, EC 2.7.1.23). Catalysed by NAD+ kinase: PSEEN1708.
NAD+ <=> NADP+. NADPH + NAD+ <=> NADP+ + NADH (R00112, EC 1.6.1.1). Catalysed by NAD(P) transhydrogenase: sthA (PSEEN3711).
NAD+ => Nicotinamide. NAD+ + Histone N6-acetyl-L-lysine + H2O <=> Nicotinamide + Histone-L-lysine + O-Acetyl-ADP-ribose + H+ (R10633, EC 2.3.1.286). Catalysed by NAD-dependent protein deacetylase/lipoamidase: PSEEN2337.
NAD+ => Nicotinamide. NAD+ + Protein N6-acetyl-L-lysine + H2O <=> Nicotinamide + Protein lysine + O-Acetyl-ADP-ribose + H+ (R10634, EC 2.3.1.286). Catalysed by NAD-dependent protein deacetylase/lipoamidase: PSEEN2337.
NAD+ <=> NADP+. NADPH + NAD+ + H+ <=> NADP+ + NADH + H+ (R13176, EC 7.1.1.1). Catalysed by proton-translocating NAD(P)+ transhydrogenase subunit alpha: pntAB (PSEEN0115), pntAA (PSEEN0116); proton-translocating NAD(P)+ transhydrogenase subunit beta: pntB (PSEEN0114).
Nicotinamide D-ribonucleotide => Nicotinate D-ribonucleotide. Nicotinamide D-ribonucleotide + H2O <=> Nicotinate D-ribonucleotide + Ammonia (R02322, EC 3.5.1.42). Catalysed by nicotinamide-nucleotide amidase: conserved hypothetical protein (PSEEN4129).
Nicotinamide D-ribonucleotide => Nicotinamide-beta-riboside. Nicotinamide D-ribonucleotide + H2O <=> Nicotinamide-beta-riboside + Orthophosphate (R02323, EC 3.1.3.5). Catalysed by 5'-nucleotidase: PSEEN1936; 5'/3'-nucleotidase: surE.

This pathway is Nicotinate and nicotinamide metabolism - Pseudomonas entomophila.
KEGG pathway pen00760
Class: Metabolism > Metabolism of cofactors and vitamins

Modules complete in this genome:
NAD biosynthesis, aspartate => quinolinate => NAD (M00115)
